A KEGG organism pathway
Organism: Pochonia chlamydosporia (Eukaryotes > Fungi > Ascomycetes > Sordariomycetes)
Derived from the reference map by orthology, which does not show that the pathway is active here.
Only part of this genome's gene assignments is listed here.

Reactions
- Acetyl phosphate <=> Acetate. ATP + Acetate <=> ADP + Acetyl phosphate (R00315, EC 2.7.2.1). Catalysed by acetate kinase: VFPPC_13862.
- L-Cysteine => 3-Sulfino-L-alanine. L-Cysteine + Oxygen <=> 3-Sulfino-L-alanine (R00893, EC 1.13.11.20). Catalysed by cysteine dioxygenase: VFPPC_09044.
- L-Cysteate => Taurine. L-Cysteate <=> Taurine + CO2 (R01682, EC 4.1.1.15). Catalysed by glutamate decarboxylase: VFPPC_04822, VFPPC_08022, VFPPC_13205.
- L-Glutamate => 2-Oxoglutarate. L-Glutamate + NAD+ + H2O <=> 2-Oxoglutarate + Ammonia + NADH + H+ (R00243, EC 1.4.1.2). Catalysed by glutamate dehydrogenase: VFPPC_08247.
- Taurine => 5-L-Glutamyl-taurine. (5-L-Glutamyl)-peptide + Taurine <=> Peptide + 5-L-Glutamyl-taurine (R01687, EC 2.3.2.2). Catalysed by gamma-glutamyltranspeptidase / glutathione hydrolase: VFPPC_01051, VFPPC_03204, VFPPC_08998, VFPPC_09278.
- 3-Sulfino-L-alanine => Hypotaurine. 3-Sulfino-L-alanine <=> Hypotaurine + CO2 (R02466, EC 4.1.1.15). Catalysed by glutamate decarboxylase: VFPPC_04822, VFPPC_08022, VFPPC_13205.
- Hypotaurine => Taurine. Hypotaurine + NADPH + H+ + Oxygen <=> Taurine + NADP+ + H2O (R12959, EC 1.8.1.-). Catalysed by dimethylaniline monooxygenase (N-oxide forming) / hypotaurine monooxygenase: VFPPC_08146, VFPPC_10769.

The pathway described above: Taurine and hypotaurine metabolism - Pochonia chlamydosporia
KEGG pathway pchm00430
Class: Metabolism > Metabolism of other amino acids
